EMBL GEMs Desulfobacter curvatus DSM 3379: Glycine, serine, alanine, and threonine metabolism
Organism: Desulfobacter curvatus DSM 3379
3 reactions and 2 genes.
The model file names no subsystems; reactions are grouped by the subsystem or pathway that their identifiers have in BiGG, VMH, KEGG or MetaCyc, so a group may be only a fragment of its pathway.

1. Glycine C acetyltransferase  irreversible, EC 2.3.1.37
   L-2-Amino-3-oxobutanoate + CoA -> Acetyl-CoA + Glycine  (cytosol)
   Genes: WP_020586397.1

2. L-allo-Threonine Aldolase, EC 4.1.2.5
   L-Allo-threonine -> Acetaldehyde + Glycine  (cytosol)
   Genes: WP_020586828.1

3. Threonine aldolase, EC 4.1.2.5
   L-Threonine -> Acetaldehyde + Glycine  (cytosol)
   Genes: WP_020586828.1